RNA biosynthesis > RNA polymerase II-dependent transcription > transcription co-activation > TFIId complex > component TAF7
Lotus japonicus, MapMan bin assignment (PLAZA 5.0)

Identifier: 15.3.4.2.5
Parent bin: RNA biosynthesis > RNA polymerase II-dependent transcription > transcription co-activation > TFIId complex

Genes assigned to this bin (1):
- Lj6g0003060
